Chondroitin sulfate biosynthesis in Armadillidium nasatum

Class: Glycan metabolism. Proteins placed by automatic annotation (unreviewed entries).

Member: protein xylosyltransferase (EC 2.4.2.26). Genes: oxt (Anas_06047, A0A5N5SLT2)
  L-seryl-[protein] + UDP-alpha-D-xylose = 3-O-(beta-D-xylosyl)-L-seryl-[protein] + UDP + H(+) [RHEA:50192]
